# Mybpc1
Organism: Mus musculus (translated from human by orthology)
Evidence: text mining, prediction, high-throughput screens or automatic expansion of pathway diagrams; not curated as such by hand
Identifier: Q6P6L5

Text-mined or predicted regulation:
- Foxa1 (Hepatocyte nuclear factor 3-alpha) regulates transcription of Mybpc1 [PAZAR, DoRothEA confidence D; PMID 21572391]
- Transcription factors without a cited paper, each regulates transcription of Mybpc1: Arid3a, Cbx2, Cebpg, Hhex, Hnf4g, Hoxa9, Mybl2 [ReMap, DoRothEA confidence D]; Bach2 [HOCOMOCO, JASPAR, ReMap, DoRothEA confidence C]; Cebpa, Hnf4a [PAZAR, ReMap, DoRothEA confidence B]; Ctcf, Esr1, Tfap2c [PAZAR, DoRothEA confidence D]